Fatty acid metabolism in Takifugu rubripes

Class: Lipid metabolism. Proteins placed by automatic annotation (unreviewed entries).

Member: palmitoyl-CoA hydrolase (EC 3.1.2.2). Genes: acot11b (H2V771)
  hexadecanoyl-CoA + H2O = hexadecanoate + CoA + H(+) [RHEA:16645]
  tetradecanoyl-CoA + H2O = tetradecanoate + CoA + H(+) [RHEA:40119]
  dodecanoyl-CoA + H2O = dodecanoate + CoA + H(+) [RHEA:30135]
  butanoyl-CoA + H2O = butanoate + CoA + H(+) [RHEA:40111]
Member. Genes: acot11a (H2SDX4)
  butanoyl-CoA + H2O = butanoate + CoA + H(+) [RHEA:40111]
Other members. Genes: peds1b (H2T1D1)
